One subsystem of EMBL GEMs Mycobacterium fragae DSM 45731, a genome-scale metabolic model of Mycobacterium fragae DSM 45731: 3 reactions and 6 genes.
The model file names no subsystems; reactions are grouped by the subsystem or pathway that their identifiers have in BiGG, VMH, KEGG or MetaCyc, so a group may be only a fragment of its pathway.

reaction | equation | compartment | EC | gene rule | PMID
Isobutyryl-CoA mutase | Butanoyl-CoA <=> Isobutyryl-CoA | cytosol | 5.4.99.13 | WP_085198924.1 and WP_085198925.1 | -
3-oxoacid CoA-transferase (Succinyl-CoA: acetoacetate) | Acetoacetate + Succinyl-CoA => Acetoacetyl-CoA + Succinate | cytosol | 2.8.3.5 | WP_085197889.1 or WP_085199317.1 or (WP_085199317.1 and WP_085199448.1) | -
Pyruvate,phosphate dikinase. | ATP + Phosphate + Pyruvate => AMP + H+ + Phosphoenolpyruvate + Diphosphate | cytosol | 2.7.9.1 | WP_085193581.1 | -

Subsystem: Central Metabolism